Pathway: Protein processing in endoplasmic reticulum - Pirellula sp. SH-Sr6A
KEGG pathway pir04141
Organism: Pirellula sp. SH-Sr6A (Prokaryotes > Bacteria > Planctomycetota > Pirellula)
Projected from a reference pathway through KEGG orthologs, so not all of it need apply to this organism.
Class: Genetic Information Processing > Folding, sorting and degradation

[Genes]
  htpG (VN12_07250): Chaperone protein HtpG [K04079]
  VN12_02410: 18 kDa heat shock protein [K13993]
  hspA (VN12_19265): Spore protein SP21 [K13993]
